Organism: Phycicoccus endophyticus JCM 31784, genome GCF_014395645.1 (Actinomycetota); 4 of 4 orthologous groups of one pathway present.

- SerA, Phosphoglycerate dehydrogenase (COG0111; EC 1.1.1.95): H9L10_RS08385 (WP_166100681.1, 528 aa), H9L10_RS10315 (WP_166100059.1, 312 aa)
- SerC, Phosphoserine aminotransferase (COG1932; EC 2.6.1.52): H9L10_RS00835 (WP_166101666.1, 375 aa)
- SerB, Phosphoserine phosphatase (COG0560; EC 3.1.3.3): H9L10_RS05685 (WP_229661700.1, 410 aa)
- GlyA, Glycine/serine hydroxymethyltransferase (COG0112; EC 2.1.2.1): H9L10_RS08765 (WP_166100850.1, 426 aa)

Pathway or system: Serine biosynthesis.
